Organism: Rhizobium lentis. Proteins placed by automatic annotation (unreviewed entries).

Sub-pathway: UDP from UMP (UMPK route)
Step 1 of 1: UMP kinase (EC 2.7.4.22). Genes: pyrH (GGI59_002474, A0A7W8UMP9)
  UMP + ATP = UDP + ADP [RHEA:24400]

Sub-pathway: CTP from UDP
Step 2 of 2: CTP synthase (glutamine hydrolyzing) (EC 6.3.4.2). Genes: pyrG (GGI59_005753, A0A7W8XJH6)
  UTP + L-glutamine + ATP + H2O = CTP + L-glutamate + ADP + phosphate + 2 H(+) [RHEA:26426]
  UTP + NH4(+) + ATP = CTP + ADP + phosphate + 2 H(+) [RHEA:16597]
  L-glutamine + H2O = L-glutamate + NH4(+) [RHEA:15889]

Pathway: CTP biosynthesis via de novo pathway (pyrimidine metabolism) in Rhizobium lentis.
